Organism: Homo sapiens

Predicted complexes listed under this subunit:
HMBS, [this subunit] [hu.MAP2]
[this subunit], ETF1 [hu.MAP3]
[this subunit], MVB12B [hu.MAP]
TXNL1, [this subunit] [hu.MAP3]
IDH1, PGD, ARHGDIA, [this subunit] [hu.MAP3]
BLVRB, GMPS, [this subunit], PTPN11 [hu.MAP3]
BLVRB, GMPS, [this subunit], UBE2L3, PTPN11 [hu.MAP3]
XPO1, [this subunit], TLK2, TSG101, WDR12, UBE2Z, VPS37B, XPO7 [Havugimana2012]
UBA6, PDLIM1, NHERF1, DENR, AK1, LTA4H, PLS3, PKM, ME2, APEX1, LAP3, BLVRB, ADSL, ATIC, GARS1, AARS1, HINT1, GMPS, PGD, YARS1, [this subunit], BID, UBE2M, FGF12, ETF1, UBE2L3, HMGCS1, PLCB3, PTPN11, RIPPLY1, SCRN1, TRAP1, PIN1, PLS1, LASP1, PPA1, UAP1, HADH, LACTB2, NT5DC1, CABCOCO1, SGPP2, THAP8, UBLCP1, RSAD2, EFHD2, CHMP4A, PPA2, RANBP3, UBE2T, XPNPEP1, OLA1, PNPO, UBA2, TES, CHORDC1, CDV3 [hu.MAP3]

Subunit: USP14